Organism: Anaerobacillus isosaccharinicus. Proteins placed by automatic annotation (unreviewed entries).

Member: pyridoxal 5'-phosphate synthase (glutamine hydrolyzing) (EC 4.3.3.6). Genes: pdxS (AWH56_007210, A0A1S2MFN0)
  aldehydo-D-ribose 5-phosphate + D-glyceraldehyde 3-phosphate + L-glutamine = pyridoxal 5'-phosphate + L-glutamate + phosphate + 3 H2O + H(+) [RHEA:31507]
Member: pyridoxal 5'-phosphate synthase (glutamine hydrolyzing) (EC 4.3.3.6); glutaminase (EC 3.5.1.2). Genes: pdxT (AWH56_007215, A0A1S2MFI2)
  aldehydo-D-ribose 5-phosphate + D-glyceraldehyde 3-phosphate + L-glutamine = pyridoxal 5'-phosphate + L-glutamate + phosphate + 3 H2O + H(+) [RHEA:31507]
  L-glutamine + H2O = L-glutamate + NH4(+) [RHEA:15889]

Pathway: pyridoxal 5'-phosphate biosynthesis (cofactor biosynthesis) in Anaerobacillus isosaccharinicus.
